DUMP biosynthesis in Marinobacter vinifirmus

Class: Pyrimidine metabolism. Proteins placed by automatic annotation (unreviewed entries).

Sub-pathway: dUMP from dCTP (dUTP route)
Step 1 of 2: dCTP deaminase (EC 3.5.4.13). Genes: dcd (B9Q17_05175, A0A259VYG9)
  dCTP + H2O + H(+) = dUTP + NH4(+) [RHEA:22680]
Step 2 of 2: dUTP diphosphatase (EC 3.6.1.23). Genes: dut (B9Q17_11790, A0A259W1E6)
  dUTP + H2O = dUMP + diphosphate + H(+) [RHEA:10248]
